Protein modification > phosphorylation > CMGC protein kinase superfamily > CDK protein kinase families > protein kinase (CDKE/CDK8)
Glycine max, MapMan bin assignment (MapMan store resource 533)

Identifier: 18.4.3.1.5
Parent bin: Protein modification > phosphorylation > CMGC protein kinase superfamily > CDK protein kinase families

Genes assigned to this bin (3):
- LOC100794990 (cyclin-dependent kinase E-1)
- LOC100807993 (cyclin-dependent kinase E-1)
- LOC100813433 (cyclin-dependent kinase E-1)
